ADORA2B
Organism: Equus caballus

Ligands in cell-cell communication lists:
1. NTN1: listed by ConnectomeDB2025; inferred from the human pair; PMID 11048721